A KEGG organism pathway
Organism: Planococcus halocryophilus (Prokaryotes > Bacteria > Bacilli > Planococcus)
Derived from the reference map by orthology, which does not show that the pathway is active here.

[Reactions]
  3-[(3aS,4S,5R,7aS)-5-Hydroxy-7a-methyl-1-oxooctahydro-1H-inden-4-yl]-3-oxopropanoyl-CoA => Acetyl-CoA + (3aS,4S,5R,7aS)-5-Hydroxy-7a-methyl-1-oxooctahydro-1H-indene-4-carboxyl-CoA. 3-[(3aS,4S,5R,7aS)-5-Hydroxy-7a-methyl-1-oxooctahydro-1H-inden-4-yl]-3-oxopropanoyl-CoA + CoA <=> (3aS,4S,5R,7aS)-5-Hydroxy-7a-methyl-1-oxooctahydro-1H-indene-4-carboxyl-CoA + Acetyl-CoA (R13479, EC 2.3.1.16). Catalysed by acetyl-CoA acyltransferase: BBI08_14830.
  9-Carboxy-6-methyl-3,7-dioxononanoyl-CoA => Acetyl-CoA + 7-Carboxy-4-methyl-5-oxoheptanoyl-CoA. 9-Carboxy-6-methyl-3,7-dioxononanoyl-CoA + CoA <=> 7-Carboxy-4-methyl-5-oxoheptanoyl-CoA + Acetyl-CoA (R13483, EC 2.3.1.16). Catalysed by acetyl-CoA acyltransferase: BBI08_14830.
  (25R)-3-Oxocholest-4-en-26-oyl-CoA <=> (25S)-3-Oxocholest-4-en-26-oyl-CoA (R13462, EC 5.1.99.4). Catalysed by alpha-methylacyl-CoA racemase: BBI08_14845.
  3,24-Dioxocholest-4-en-26-oyl-CoA => Propanoyl-CoA + 3-Oxochol-4-en-24-oyl-CoA. 3,24-Dioxocholest-4-en-26-oyl-CoA + CoA <=> 3-Oxochol-4-en-24-oyl-CoA + Propanoyl-CoA (R13467, EC 2.3.1.16). Catalysed by acetyl-CoA acyltransferase: BBI08_14830.
  3,22-Dioxochol-4-en-24-oyl-CoA => Acetyl-CoA + 3-Oxopregnene-20-carboxyl-CoA. 3,22-Dioxochol-4-en-24-oyl-CoA + CoA <=> 3-Oxopregnene-20-carboxyl-CoA + Acetyl-CoA (R13471, EC 2.3.1.16). Catalysed by acetyl-CoA acyltransferase: BBI08_14830.

This pathway is Steroid degradation - Planococcus halocryophilus.
KEGG pathway phc00984
Class: Metabolism > Xenobiotics biodegradation and metabolism
